# Riboflavin metabolism - Paraurantiacibacter namhicola
KEGG pathway anh00740
Organism: Paraurantiacibacter namhicola (Prokaryotes > Bacteria > Alphaproteobacteria > Paraurantiacibacter)
Genes are placed on KEGG's reference pathway by orthology. The organism may not use every step.
Class: Metabolism > Metabolism of cofactors and vitamins

## Riboflavin biosynthesis, plants and bacteria, GTP => riboflavin/FMN/FAD (module M00125, partly present)
1. GTP => 2,5-Diamino-6-(5-phospho-D-ribosylamino)pyrimidin-4(3H)-one. GTP + 4 H2O <=> Formate + 2,5-Diamino-6-(5-phospho-D-ribosylamino)pyrimidin-4(3H)-one + 2 Orthophosphate (R00425, EC 3.5.4.25). Catalysed by GTP cyclohydrolase II: ribBA_1 (A6F65_00622); 3,4-dihydroxy 2-butanone 4-phosphate synthase / GTP cyclohydrolase II: ribBA_2 (A6F65_01635).
2. 2,5-Diamino-6-(5-phospho-D-ribosylamino)pyrimidin-4(3H)-one => 5-Amino-6-(5'-phosphoribosylamino)uracil. 2,5-Diamino-6-(5-phospho-D-ribosylamino)pyrimidin-4(3H)-one + H2O <=> 5-Amino-6-(5'-phosphoribosylamino)uracil + Ammonia (R03459, EC 3.5.4.26). Catalysed by diaminohydroxyphosphoribosylaminopyrimidine deaminase / 5-amino-6-(5-phosphoribosylamino)uracil reductase: ribD (A6F65_00855).
3. 5-Amino-6-(5'-phosphoribosylamino)uracil => 5-Amino-6-(5'-phospho-D-ribitylamino)uracil. 5-Amino-6-(5'-phospho-D-ribitylamino)uracil + NADP+ <=> 5-Amino-6-(5'-phosphoribosylamino)uracil + NADPH + H+ (R03458, EC 1.1.1.193). Catalysed by diaminohydroxyphosphoribosylaminopyrimidine deaminase / 5-amino-6-(5-phosphoribosylamino)uracil reductase: ribD.
4. 5-Amino-6-(5'-phospho-D-ribitylamino)uracil => 5-Amino-6-(1-D-ribitylamino)uracil. Reaction R07280. No gene is listed for this step.
5. New starting compound: D-Ribulose 5-phosphate => L-3,4-Dihydroxybutan-2-one 4-phosphate. D-Ribulose 5-phosphate <=> L-3,4-Dihydroxybutan-2-one 4-phosphate + Formate (R07281, EC 4.1.99.12). Catalysed by 3,4-dihydroxy 2-butanone 4-phosphate synthase / GTP cyclohydrolase II: ribBA_2.
6. 5-Amino-6-(1-D-ribitylamino)uracil + L-3,4-Dihydroxybutan-2-one 4-phosphate => 6,7-Dimethyl-8-(D-ribityl)lumazine. 5-Amino-6-(1-D-ribitylamino)uracil + L-3,4-Dihydroxybutan-2-one 4-phosphate <=> 6,7-Dimethyl-8-(D-ribityl)lumazine + 2 H2O + Orthophosphate (R04457, EC 2.5.1.78). Catalysed by 6,7-dimethyl-8-ribityllumazine synthase: ribH1 (A6F65_01634).
7. 6,7-Dimethyl-8-(D-ribityl)lumazine => Riboflavin. 2 6,7-Dimethyl-8-(D-ribityl)lumazine <=> Riboflavin + 5-Amino-6-(1-D-ribitylamino)uracil (R00066, EC 2.5.1.9). Catalysed by riboflavin synthase: ribE (A6F65_00854).
8. Riboflavin => FMN. ATP + Riboflavin <=> ADP + FMN (R00549, EC 2.7.1.26). Catalysed by riboflavin kinase / FMN adenylyltransferase: ribF (A6F65_00346).
9. FMN => FAD. ATP + FMN <=> Diphosphate + FAD (R00161, EC 2.7.7.2). Catalysed by riboflavin kinase / FMN adenylyltransferase: ribF.

## Further reactions
* Dimethylallyl diphosphate => Dimethylallyl phosphate. Dimethylallyl diphosphate + H2O <=> Dimethylallyl phosphate + Orthophosphate (R12896, EC 3.6.1.-). Catalysed by ADP-ribose diphosphatase: nudF (A6F65_02116).
